MapMan bin: Coenzyme metabolism > NAD/NADP biosynthesis
Species: Trifolium pratense
Database: MapMan bin assignment (PLAZA 5.0)
Identifier: 7.9
Parent bin: Coenzyme metabolism
Child terms with annotated genes: Coenzyme metabolism > NAD/NADP biosynthesis > de-novo pathway (4); Coenzyme metabolism > NAD/NADP biosynthesis > Preiss-Handler salvage pathway (6); Coenzyme metabolism > NAD/NADP biosynthesis > nicotinamide/nicotinate mononucleotide adenylyltransferase (1); Coenzyme metabolism > NAD/NADP biosynthesis > NAD synthase (3); Coenzyme metabolism > NAD/NADP biosynthesis > NAD kinase (4)

Coenzyme metabolism > NAD/NADP biosynthesis > de-novo pathway (4):
TPR.G2266 TPR.G36891 TPR.G36912 TPR.G37491

Coenzyme metabolism > NAD/NADP biosynthesis > Preiss-Handler salvage pathway (6):
TPR.G19077, TPR.G26868, TPR.G2863, TPR.G29240, TPR.G29797, TPR.G8445

Coenzyme metabolism > NAD/NADP biosynthesis > nicotinamide/nicotinate mononucleotide adenylyltransferase (1):
- TPR.G8592

Coenzyme metabolism > NAD/NADP biosynthesis > NAD synthase (3):
TPR.G18245, TPR.G3395, TPR.G3413

Coenzyme metabolism > NAD/NADP biosynthesis > NAD kinase (4):
TPR.G12996 TPR.G13467 TPR.G13758 TPR.G30568
